RNA biosynthesis > transcriptional regulation > GRF-GIF transcription factor complex > component GRF
Setaria italica, MapMan bin assignment (PLAZA 5.0)

Identifier: 15.5.50.1
Parent bin: RNA biosynthesis > transcriptional regulation > GRF-GIF transcription factor complex

Genes assigned to this bin (10):
- Seita.1G271800
- Seita.1G287100
- Seita.1G338700
- Seita.2G309100
- Seita.4G012400
- Seita.4G086400
- Seita.7G224500
- Seita.8G149500
- Seita.9G107700
- Seita.9G141900
